A KEGG organism pathway
Organism: Kalymmatonema gypsitolerans (Prokaryotes > Bacteria > Cyanobacteriota > Kalymmatonema)
The steps and any description are KEGG's general ones. This genome's genes are matched to them by orthology.
Only part of this genome's gene assignments is listed here.

## Reactions
  Carbamoyl phosphate => N-Carbamoyl-L-aspartate. Carbamoyl phosphate + L-Aspartate <=> Orthophosphate + N-Carbamoyl-L-aspartate (R01397, EC 2.1.3.2). Catalysed by aspartate carbamoyltransferase catalytic subunit: pyrB (NIES4073_57380).
  dUMP => dTMP. dUMP + 5,10-Methylenetetrahydrofolate <=> Dihydrofolate + dTMP (R02101, EC 2.1.1.45). Catalysed by thymidylate synthase: NIES4073_80150.
  UMP => Uridine. UMP + H2O <=> Uridine + Orthophosphate (R00963, EC 3.1.3.5). Catalysed by 5'/3'-nucleotidase: NIES4073_45470, NIES4073_82950.
  dUMP => Deoxyuridine. dUMP + H2O <=> Deoxyuridine + Orthophosphate (R02102, EC 3.1.3.5). Catalysed by 5'/3'-nucleotidase: NIES4073_45470, NIES4073_82950.
  dTMP => Thymidine. dTMP + H2O <=> Thymidine + Orthophosphate (R01569, EC 3.1.3.5). Catalysed by 5'/3'-nucleotidase: NIES4073_45470, NIES4073_82950.
  Cytosine => Uracil. Cytosine + H2O <=> Uracil + Ammonia (R00974, EC 3.5.4.1). Catalysed by cytosine/creatinine deaminase: NIES4073_11240.
  CMP => Cytidine. CMP + H2O <=> Cytidine + Orthophosphate (R00511, EC 3.1.3.5). Catalysed by 5'/3'-nucleotidase: NIES4073_45470, NIES4073_82950.
  CMP <=> CDP. ATP + CMP <=> ADP + CDP (R00512, EC 2.7.4.25). Catalysed by pantoate ligase / CMP/dCMP kinase: NIES4073_57610.
  dCMP => Deoxycytidine. dCMP + H2O <=> Deoxycytidine + Orthophosphate (R01664, EC 3.1.3.5). Catalysed by 5'/3'-nucleotidase: NIES4073_45470, NIES4073_82950.
  dCMP <=> dCDP. ATP + dCMP <=> ADP + dCDP (R01665, EC 2.7.4.25). Catalysed by pantoate ligase / CMP/dCMP kinase: NIES4073_57610.
  5-Methylcytosine => Thymine. 5-Methylcytosine + H2O <=> Thymine + Ammonia (R01411, EC 3.5.4.1). Catalysed by cytosine/creatinine deaminase: NIES4073_11240.
  3'-UMP => Uridine. 3'-UMP + H2O <=> Uridine + Orthophosphate (R01877, EC 3.1.3.6). Catalysed by 5'/3'-nucleotidase: NIES4073_45470, NIES4073_82950.
  3'-CMP => Cytidine. 3'-CMP + H2O <=> Cytidine + Orthophosphate (R02370, EC 3.1.3.6). Catalysed by 5'/3'-nucleotidase: NIES4073_45470, NIES4073_82950.

The pathway described above: Pyrimidine metabolism - Kalymmatonema gypsitolerans
KEGG pathway scys00240
Class: Metabolism > Nucleotide metabolism
